Naphthalene degradation in Kingella bonacorsii
Subsystem of 2796361.3 (emmamglass/ProbioticsAndWomensHealth), a genome-scale metabolic model of Kingella bonacorsii. It holds 8 reactions and 4 genes.
The model file names no subsystems; reactions are grouped by the subsystem or pathway that their identifiers have in BiGG, VMH, KEGG or MetaCyc, so a group may be only a fragment of its pathway.
Identifiers like koa:H3L93_10465 are KEGG genes, often of other species, which seem to stand in for this genome's matching genes.

1. Alcohol:Nad+ Oxidoreductase (rxn31891_c), EC 1.1.1.1
   (2-Naphthyl)methanol + NAD <-> 2-Naphthaldehyde + NADH + H+  (cytosol)
   Genes: koa:H3L93_10465 or lfc:LFE_0427 or reh:H16_B1699

2. 1-Hydroxymethylnaphthalene:Nad+ Oxidoreductase (rxn04726_c), EC 1.1.1.1
   1-Naphthalenemethanol + NAD <-> 1-Naphthaldehyde + NADH + H+  (cytosol)
   Genes: koa:H3L93_10465 or lfc:LFE_0427 or reh:H16_B1699

3. naphthalene,NADH:oxygen oxidoreductase (1,2-hydroxylating) (rxn04746_c), EC 1.14.12.12
   2-Methylnaphthalene + NADH + O2 + H+ -> cis-1,2-Dihydroxy-1,2-dihydro-7-methylnaphthalene + NAD  (cytosol)
   Genes: ebt:EBL_c34260

4. naphthalene,NADH:oxygen oxidoreductase (1,2-hydroxylating) (rxn04718_c), EC 1.14.12.12
   1-Methylnaphthalene + NADH + O2 + H+ -> cis-1,2-Dihydroxy-1,2-dihydro-8-methylnaphthalene + NAD  (cytosol)
   Genes: ebt:EBL_c34260

5. naphthalene,NADH:oxygen oxidoreductase (1,2-hydroxylating) (rxn04739_c), EC 1.14.12.12
   NADH + O2 + H+ + (2-Naphthyl)methanol -> cis-1,2-Dihydroxy-1,2-dihydro-7-hydroxymethylnaphthalene + NAD  (cytosol)
   Genes: ebt:EBL_c34260

6. Salicylate,Nadph:Oxygen Oxidoreductase (5-Hydroxylating) (rxn07524_c), EC 1.14.13.-
   NADPH + O2 + H+ + SALC -> Gentisate + H2O + NADP  (cytosol)
   Genes: ebt:EBL_c34260

7. rxn07523 (rxn07523_c), EC 1.14.13.-, 1.14.13.172
   NADH + O2 + H+ + SALC -> H2O + NAD + Gentisate  (cytosol)
   Genes: ebt:EBL_c34260

8. naphthalene,NADH:oxygen oxidoreductase (1,2-hydroxylating) (rxn02125_c), EC 1.14.12.12
   Naphthalene + NADH + O2 + H+ -> cis-1,2-Dihydronaphthalene-1,2-diol + NAD  (cytosol)
   Genes: ebt:EBL_c34260